L-arginine degradation via ADI pathway in Metamycoplasma hominis ATCC 23114

Class: Amino-acid degradation. Proteins placed by automatic annotation (unreviewed entries).

Sub-pathway: carbamoyl phosphate from L-arginine
Step 1 of 2: arginine deiminase (EC 3.5.3.6). Genes: arcA (MHO_0690, D1J7K6)
  L-arginine + H2O = L-citrulline + NH4(+) [RHEA:19597]
